L-arginine biosynthesis in Methanoculleus marisnigri JR1

Class: Amino-acid biosynthesis. Proteins placed by automatic annotation (unreviewed entries).

Sub-pathway: L-ornithine and N-acetyl-L-glutamate from L-glutamate and N(2)-acetyl-L-ornithine (cyclic)
Step 1 of 1: glutamate N-acetyltransferase (EC 2.3.1.35). Genes: argJ (Memar_0153, A3CRT8)
  N(2)-acetyl-L-ornithine + L-glutamate = N-acetyl-L-glutamate + L-ornithine [RHEA:15349]

Sub-pathway: carbamoyl phosphate from bicarbonate
Step 1 of 1: carbamoyl-phosphate synthase (glutamine-hydrolyzing) (EC 6.3.5.5). Genes: carA (Memar_0989, A3CU72)
  hydrogencarbonate + L-glutamine + 2 ATP + H2O = carbamoyl phosphate + L-glutamate + 2 ADP + phosphate + 2 H(+) [RHEA:18633]
  L-glutamine + H2O = L-glutamate + NH4(+) [RHEA:15889]

Sub-pathway: L-arginine from L-ornithine and carbamoyl phosphate
Step 2 of 3: argininosuccinate synthase (EC 6.3.4.5). Genes: argG (Memar_0995, A3CU78)
  L-citrulline + L-aspartate + ATP = 2-(N(omega)-L-arginino)succinate + AMP + diphosphate + H(+) [RHEA:10932]
